Serine biosynthesis in Allocoleopsis franciscana PCC 7113

Genome GCF_000317515.1 (Cyanobacteriota); 4 of 4 orthologous groups present.

- SerA, Phosphoglycerate dehydrogenase (COG0111; EC 1.1.1.95): MIC7113_RS12750 (WP_015182572.1, 527 aa)
  (2R)-3-phosphoglycerate + NAD(+) = 3-phosphooxypyruvate + NADH + H(+)
- SerC, Phosphoserine aminotransferase (COG1932; EC 2.6.1.52): MIC7113_RS03215 (WP_041780404.1, 392 aa)
  (1) O-phospho-L-serine + 2-oxoglutarate = 3-phosphooxypyruvate + L-glutamate. (2) 4-(phosphooxy)-L-threonine + 2-oxoglutarate = (R)-3-hydroxy-2-oxo-4-phosphooxybutanoate + L-glutamate
- SerB, Phosphoserine phosphatase (COG0560; EC 3.1.3.3): MIC7113_RS22390 (WP_015184464.1, 287 aa)
  (1) O-phospho-L-serine + H2O = L-serine + phosphate. (2) O-phospho-D-serine + H2O = D-serine + phosphate
- GlyA, Glycine/serine hydroxymethyltransferase (COG0112; EC 2.1.2.1): MIC7113_RS18605 (WP_041780997.1, 427 aa)
  (6R)-5,10-methylene-5,6,7,8-tetrahydrofolate + glycine + H2O = (6S)-5,6,7,8-tetrahydrofolate + L-serine
